EMBL GEMs Saccharopolyspora flava DSM 44771: Putative Transporters
Organism: Saccharopolyspora flava DSM 44771
3 reactions and 2 genes.
The model file names no subsystems; reactions are grouped by the subsystem or pathway that their identifiers have in BiGG, VMH, KEGG or MetaCyc, so a group may be only a fragment of its pathway.

reaction | equation | compartment | EC | gene rule | PMID
Cyanate transport via proton symport | Cyanate [extracellular space] + H+ [extracellular space] -> Cyanate [cytosol] + H+ [cytosol] | several | - | WP_093414582.1 | -
3-hydroxycinnamic acid transport via proton symport, reversible | 3-hydroxycinnamic acid [extracellular space] + H+ [extracellular space] <-> 3-hydroxycinnamic acid [cytosol] + H+ [cytosol] | several | - | WP_093414571.1 | -
3-(3-hydroxyphenyl)propionate transport via proton symport, reversible | 3-(3-hydroxy-phenyl)propionate [extracellular space] + H+ [extracellular space] <-> 3-(3-hydroxy-phenyl)propionate [cytosol] + H+ [cytosol] | several | - | WP_093414571.1 | -